Tyrosine metabolism in Microbacterium gubbeenense DSM 15944
Subsystem of AGORA2 Microbacterium gubbeenense DSM 15944, a genome-scale metabolic model of Microbacterium gubbeenense DSM 15944, version 2.01. It holds 6 reactions and 10 genes.
Reactions are grouped by the subsystem they have in other AGORA2 strains.

1. 3, 4-Dihydroxyphenylethyleneglycol:NAD+ Oxidoreductase, EC 1.1.1.1
   3,4-Dihydroxymandelaldehyde + H+ + NADH <=> 3,4-Dihydroxyphenylethyleneglycol + NAD+  (cytoplasm)
   Genes: g.207197.CDS.2280 or g.207197.CDS.206

2. 5 carboxy 2 oxohept 3 enedioate decarboxylation, EC 4.1.1.68
   5-Carboxy-2-oxohept-3-enedioate + H+ => 2-Hydroxyhepta-2-4-dienedioate + CO2  (cytoplasm)
   Genes: g.207197.CDS.1635

3. 2-hydroxyhepta-2,4-diene-1,7-dioate isomerase, EC 4.1.1.68
   2-Hydroxyhepta-2-4-dienedioate <=> 2-Oxohept-3-ene-1,7-dioate  (cytoplasm)
   Genes: g.207197.CDS.1635

4. Arogenate dehydrogenase (NAD+), EC 1.3.1.43
   L-Arogenate + NAD+ <=> CO2 + NADH + L-tyrosine  (cytoplasm)
   Genes: g.207197.CDS.2626

5. Arogenate dehydrogenase (NADP+), EC 1.3.1.78
   L-Arogenate + NADP+ <=> CO2 + NADPH + L-tyrosine  (cytoplasm)
   Genes: g.207197.CDS.2626

6. Tyrosine Transaminase, EC 2.6.1.1, 2.6.1.5, 2.6.1.57, 2.6.1.9
   2-Oxoglutarate + L-tyrosine <=> 3-(4-hydroxyphenyl)pyruvate + L-glutamate  (cytoplasm)
   Genes: g.207197.CDS.856 or g.207197.CDS.1707 or g.207197.CDS.1712 or ((g.207197.CDS.745 or g.207197.CDS.490) and (g.207197.CDS.2631 or g.207197.CDS.490))

Genes: g.207197.CDS.2280, g.207197.CDS.206, g.207197.CDS.1635, g.207197.CDS.2626, g.207197.CDS.856, g.207197.CDS.1707, g.207197.CDS.1712, g.207197.CDS.745, g.207197.CDS.490, g.207197.CDS.2631